Threonine biosynthesis in Desulfonema limicola 5ac10

Genome GCF_017377355.1 (Thermodesulfobacteriota); 1 of 3 orthologous groups present.

- ThrC, Threonine synthase (COG0498; EC 4.2.3.1): dnl_RS24575 (WP_207688829.1, 501 aa)
Not found in this genome: ThrB (COG0083), SrkA (COG2334)
